Fatty acid activation in Tenacibaculum soleae UCD KL19
Subsystem of EMBL GEMs Tenacibaculum soleae UCD KL19, a genome-scale metabolic model of Tenacibaculum soleae UCD KL19. It holds 3 reactions and 1 gene.
The model file names no subsystems; reactions are grouped by the subsystem or pathway that their identifiers have in BiGG, VMH, KEGG or MetaCyc, so a group may be only a fragment of its pathway.

1. Fatty acid  CoA ligase  hexadecanoate, EC 6.2.1.3
   ATP + CoA + Hexadecanoate (n-C16:0) → AMP + Palmitoyl-CoA (n-C16:0CoA) + Diphosphate  (cytosol)
   Genes: WP_068705576.1

2. Fatty acid  CoA ligase  hexadecenoate
   ATP + CoA + Hexadecenoate (n-C16:1) → AMP + Hexadecenoyl-CoA (n-C16:1CoA) + Diphosphate  (cytosol)

3. Fatty acid  CoA ligase  octadecanoate, EC 6.2.1.3
   ATP + CoA + Octadecanoate (n-C18:0) → AMP + Diphosphate + Stearoyl-CoA (n-C18:0CoA)  (cytosol)